Tetrahydrofolate biosynthesis in Kocuria varians

Class: Cofactor biosynthesis. Proteins placed by automatic annotation (unreviewed entries).

Sub-pathway: 2-amino-4-hydroxy-6-hydroxymethyl-7,8-dihydropteridine diphosphate from 7,8-dihydroneopterin triphosphate
Step 3 of 4: dihydroneopterin aldolase (EC 4.1.2.25). Genes: KVA01_09620 (A0A4Y4D6A4), folB (CIB50_0001161, A0A7D7Q349)
  7,8-dihydroneopterin = 6-hydroxymethyl-7,8-dihydropterin + glycolaldehyde [RHEA:10540]
Step 4 of 4: 2-amino-4-hydroxy-6-hydroxymethyldihydropteridine diphosphokinase (EC 2.7.6.3). Genes: KVA01_09630 (A0A4Y4D0W1), folK (CIB50_0001162, A0A7D7Q3Q2)
  6-hydroxymethyl-7,8-dihydropterin + ATP = (7,8-dihydropterin-6-yl)methyl diphosphate + AMP + H(+) [RHEA:11412]

Sub-pathway: 7,8-dihydrofolate from 2-amino-4-hydroxy-6-hydroxymethyl-7,8-dihydropteridine diphosphate and 4-aminobenzoate
Step 1 of 2: dihydropteroate synthase (EC 2.5.1.15). Genes: folP1 (CIB50_0001160, A0A7D7PYR4)
  (7,8-dihydropterin-6-yl)methyl diphosphate + 4-aminobenzoate = 7,8-dihydropteroate + diphosphate [RHEA:19949]

Not placed at a step:
Other members. Genes: KVA01_02020 (A0A4Y4D446), folA (CIB50_0000121, A0A7D7Q441)
